A KEGG organism pathway
Organism: Paracoccus aminovorans (Prokaryotes > Bacteria > Alphaproteobacteria > Paracoccus)
Genes are placed on KEGG's reference pathway by orthology. The organism may not use every step.

Interactions and regulation (reference wiring, genes placed by orthology):
  JCM7685_0422 [MMAB] activates Cob(II)alamin by binding.
  Cobamide coenzyme activates JCM7685_1577 [MUT].
  Cobamide coenzyme binds JCM7685_0744 [MMAA].
  JCM7685_0744 [MMAA] binds JCM7685_1577 [MUT].

Genes:
  JCM7685_0422: ATP-cobalamin adenosyltransferase [K00798; EC 2.5.1.17]
  JCM7685_0744: arginine transporter [K07588; EC 3.6.5.-]
  JCM7685_1577: methylmalonyl-CoA mutase [K01847; EC 5.4.99.2]
  JCM7685_1720: 5-methyltetrahydrofolate-homocysteinemethyltransferase [K00548; EC 2.1.1.13]
  metH (JCM7685_2081): B12-dependent methionine synthase [K00548; EC 2.1.1.13]
  pAMV3p0233: methyltetrahydrofolate:corrinoidmethyltransfera se [K00548; EC 2.1.1.13]

The pathway described above: Cobalamin transport and metabolism - Paracoccus aminovorans
KEGG pathway pamn04980
Class: Organismal Systems > Digestive system
